A KEGG organism pathway
Organism: Shewanella marisflavi (Prokaryotes > Bacteria > other Gammaproteobacteria > Shewanella)
Genes are placed on KEGG's reference pathway by orthology. The organism may not use every step.

[Interactions and regulation (reference wiring, genes placed by orthology)]
- Key: -> activation, -| inhibition, => induced expression, =| repressed expression, --- binding, -+- dissociation, ..> indirect effect, -/- lost interaction, ... state change.
- CFF01_00520 [cheA]/CFF01_12575 [cheA] -> CFF01_00525 [cheY]/CFF01_12585 [cheY]; CFF01_00500 [cheB]/CFF01_12570 [cheB]; CFF01_12085 [cheV]/CFF01_12790 [cheV]/CFF01_08535 [cheV] (phosphorylation)
- CFF01_00500 [cheB]/CFF01_12570 [cheB] -> CFF01_12915 [mcp] group (CFF01_12915 [mcp], CFF01_00390 [mcp], CFF01_00510 [mcp], CFF01_14920 [mcp], CFF01_04505 [mcp], CFF01_04515 [mcp], CFF01_04945 [mcp], CFF01_10020 [mcp], CFF01_07900 [mcp], CFF01_08140 [mcp], CFF01_08660 [mcp], CFF01_15125 [mcp], CFF01_15465 [mcp], CFF01_07820 [mcp]); CFF01_04065 [aer]/CFF01_08460 [aer]/CFF01_06435 [aer] (demethylation, inhibition)
- CFF01_04065 [aer]/CFF01_08460 [aer]/CFF01_06435 [aer] -> the complex of CFF01_00515 [cheW]/CFF01_12550 [cheW]/CFF01_12555 [cheW] + CFF01_00520 [cheA]/CFF01_12575 [cheA]
- CFF01_12915 [mcp] group -> the complex of CFF01_00515 [cheW]/CFF01_12550 [cheW]/CFF01_12555 [cheW] + CFF01_00520 [cheA]/CFF01_12575 [cheA]
- CFF01_00525 [cheY]/CFF01_12585 [cheY] ..> the complex of fliN + CFF01_12640 [fliM] + CFF01_12670 [fliG]
- the complex of fliN + CFF01_12640 [fliM] + CFF01_12670 [fliG] ..> the complex of CFF01_05555 [motA] + motB
- CFF01_02140 [cheD] -> CFF01_12915 [mcp] group; CFF01_04065 [aer]/CFF01_08460 [aer]/CFF01_06435 [aer]
- CFF01_00505 [cheR]/CFF01_12785 [cheR] -> CFF01_12915 [mcp] group; CFF01_04065 [aer]/CFF01_08460 [aer]/CFF01_06435 [aer] (methylation, inhibition)
- CFF01_12580 [cheZ] -| CFF01_00525 [cheY]/CFF01_12585 [cheY] (dephosphorylation)
- CFF01_16120 [cheX] -| CFF01_00525 [cheY]/CFF01_12585 [cheY] (dephosphorylation)
- fliN -| CFF01_00525 [cheY]/CFF01_12585 [cheY] (dephosphorylation)
- D-Ribose -> CFF01_04085 [rbsB]

[Genes]
- CFF01_12915: methyl-accepting chemotaxis protein [K03406]
- CFF01_00390: methyl-accepting chemotaxis protein [K03406]
- CFF01_00510: chemotaxis protein [K03406]
- CFF01_14920: methyl-accepting chemotaxis protein [K03406]
- CFF01_04505: methyl-accepting chemotaxis protein [K03406]
- CFF01_04515: methyl-accepting chemotaxis protein [K03406]
- CFF01_04945: methyl-accepting chemotaxis protein [K03406]
- CFF01_10020: methyl-accepting chemotaxis protein [K03406]
- CFF01_07900: methyl-accepting chemotaxis protein [K03406]
- CFF01_08140: chemotaxis protein [K03406]
- CFF01_08660: chemotaxis protein [K03406]
- CFF01_15125: methyl-accepting chemotaxis protein [K03406]
- CFF01_15465: chemotaxis protein [K03406]
- CFF01_07820: methyl-accepting chemotaxis protein [K03406]
- CFF01_04065: chemotaxis protein [K03776]
- CFF01_08460: chemotaxis protein [K03776]
- CFF01_06435: chemotaxis protein [K03776]
- CFF01_04085: sugar ABC transporter substrate-binding protein [K10439]
- CFF01_00520: chemotaxis protein CheA [K03407; EC 2.7.13.3]
- CFF01_12575: chemotaxis protein CheA [K03407; EC 2.7.13.3]
- CFF01_00515: chemotaxis protein CheW [K03408]
- CFF01_12550: chemotaxis protein CheW [K03408]
- CFF01_12555: chemotaxis protein CheW [K03408]
- CFF01_00525: response regulator [K03413]
- CFF01_12585: response regulator [K03413]
- CFF01_12580: protein phosphatase [K03414]
- CFF01_16120: chemotaxis protein CheX [K03409]
- CFF01_00500: chemotaxis response regulator protein-glutamate methylesterase [K03412; EC 3.1.1.61, 3.5.1.44]
- CFF01_12570: chemotaxis response regulator protein-glutamate methylesterase [K03412; EC 3.1.1.61, 3.5.1.44]
- CFF01_12085: chemotaxis protein CheW [K03415]
- CFF01_12790: chemotaxis protein CheV [K03415]
- CFF01_08535: chemotaxis protein CheW [K03415]
- CFF01_02140: chemotaxis protein CheD [K03411; EC 3.5.1.44]
- CFF01_00505: chemotaxis protein CheR [K00575; EC 2.1.1.80]
- CFF01_12785: chemotaxis protein CheR [K00575; EC 2.1.1.80]
- CFF01_12670: flagellar motor switch protein FliG [K02410]
- CFF01_12640: flagellar motor switch protein FliM [K02416]
- fliN (CFF01_12635): flagellar motor switch protein FliN [K02417]
- CFF01_05555: flagellar motor protein PomA [K02556]
- motB (CFF01_05560): flagellar motor protein MotB [K02557]

Name of this pathway: Bacterial chemotaxis - Shewanella marisflavi
KEGG pathway smav02030
Class: Cellular Processes > Cell motility
